Pathway: Lipopolysaccharide biosynthesis - Methylobacterium aquaticum
KEGG pathway maqu00540
Organism: Methylobacterium aquaticum (Prokaryotes > Bacteria > Alphaproteobacteria > Methylobacterium)
Derived from the reference map by orthology, which does not show that the pathway is active here.
Class: Metabolism > Glycan biosynthesis and metabolism

[KDO2-lipid A biosynthesis, Raetz pathway, LpxL-LpxM type (module M00060, partly present)]
Step 1: UDP-N-acetyl-alpha-D-glucosamine => UDP-3-O-(3-hydroxytetradecanoyl)-N-acetylglucosamine. (3R)-3-Hydroxytetradecanoyl-[acyl-carrier protein] + UDP-N-acetyl-alpha-D-glucosamine <=> Acyl-carrier protein + UDP-3-O-(3-hydroxytetradecanoyl)-N-acetylglucosamine (R04567, EC 2.3.1.129). Catalysed by UDP-N-acetylglucosamine acyltransferase: lpxA (Maq22A_c20390).
Step 2: UDP-3-O-(3-hydroxytetradecanoyl)-N-acetylglucosamine => UDP-3-O-(3-hydroxytetradecanoyl)-D-glucosamine. UDP-3-O-(3-hydroxytetradecanoyl)-N-acetylglucosamine + H2O <=> UDP-3-O-(3-hydroxytetradecanoyl)-D-glucosamine + Acetate (R04587, EC 3.5.1.108). Catalysed by UDP-3-O-[3-hydroxymyristoyl] N-acetylglucosamine deacetylase: lpxC (Maq22A_c12445), lpxC (Maq22A_c26745).
Step 3: UDP-3-O-(3-hydroxytetradecanoyl)-D-glucosamine => UDP-2,3-bis(3-hydroxytetradecanoyl)glucosamine. UDP-3-O-(3-hydroxytetradecanoyl)-D-glucosamine + (3R)-3-Hydroxytetradecanoyl-[acyl-carrier protein] <=> UDP-2,3-bis(3-hydroxytetradecanoyl)glucosamine + Acyl-carrier protein (R04550, EC 2.3.1.191). Catalysed by UDP-3-O-[3-hydroxymyristoyl] glucosamine N-acyltransferase: lpxD (Maq22A_c20380).
Step 4: UDP-2,3-bis(3-hydroxytetradecanoyl)glucosamine => Lipid X. UDP-2,3-bis(3-hydroxytetradecanoyl)glucosamine + H2O <=> UMP + Lipid X (R04549, EC 3.6.1.54). Catalysed by UDP-2,3-diacylglucosamine hydrolase: Maq22A_c20395.
Step 5: UDP-2,3-bis(3-hydroxytetradecanoyl)glucosamine + Lipid X => Lipid A disaccharide. UDP-2,3-bis(3-hydroxytetradecanoyl)glucosamine + Lipid X <=> UDP + Lipid A disaccharide (R04606, EC 2.4.1.182). Catalysed by lipid-A-disaccharide synthase: lpxB (Maq22A_c20400).
Step 6: Lipid A disaccharide => 2,3,2'3'-Tetrakis(3-hydroxytetradecanoyl)-D-glucosaminyl-1,6-beta-D-glucosamine 1,4'-bisphosphate. ATP + Lipid A disaccharide <=> ADP + 2,3,2'3'-Tetrakis(3-hydroxytetradecanoyl)-D-glucosaminyl-1,6-beta-D-glucosamine 1,4'-bisphosphate (R04657, EC 2.7.1.130). Catalysed by tetraacyldisaccharide 4'-kinase: lpxK (Maq22A_c25770).
Step 7: 2,3,2'3'-Tetrakis(3-hydroxytetradecanoyl)-D-glucosaminyl-1,6-beta-D-glucosamine 1,4'-bisphosphate => 3-Deoxy-D-manno-octulosonyl-lipid IV(A). 2,3,2'3'-Tetrakis(3-hydroxytetradecanoyl)-D-glucosaminyl-1,6-beta-D-glucosamine 1,4'-bisphosphate + CMP-3-deoxy-D-manno-octulosonate <=> 3-Deoxy-D-manno-octulosonyl-lipid IV(A) + CMP (R04658, EC 2.4.99.12). Catalysed by 3-deoxy-D-manno-octulosonic-acid transferase: kdtA (Maq22A_c25765).
Step 8: 3-Deoxy-D-manno-octulosonyl-lipid IV(A) => KDO2-lipid IVA. 3-Deoxy-D-manno-octulosonyl-lipid IV(A) + CMP-3-deoxy-D-manno-octulosonate <=> KDO2-lipid IVA + CMP (R05074, EC 2.4.99.13). Catalysed by 3-deoxy-D-manno-octulosonic-acid transferase: kdtA.
Step 9: KDO2-lipid IVA => Lauroyl-KDO2-lipid IV(A). Dodecanoyl-[acyl-carrier protein] + KDO2-lipid IVA <=> Lauroyl-KDO2-lipid IV(A) + Acyl-carrier protein (R05146, EC 2.3.1.241). Catalysed by Kdo2-lipid IVA lauroyltransferase/acyltransferase: htrB (Maq22A_c16140).
Step 10: Lauroyl-KDO2-lipid IV(A) => KDO2-lipid A. Reaction R05075. No gene is listed for this step.

[Further reactions]
* Octadecanoyl-[acyl-carrier protein] + H. pylori KDO2-lipid IVA <=> Stearoyl-KDO2-lipid IVA + Acyl-carrier protein (R12193, EC 2.3.1.-). Catalysed by Kdo2-lipid IVA lauroyltransferase/acyltransferase: htrB.
* 3-Deoxy-D-manno-octulosonyl-lipid IV(A) + CMP-3-deoxy-D-manno-octulosonate <=> Di[3-deoxy-D-manno-octulosonyl]-lipid IV(A) + CMP (R06285, EC 2.4.99.13). Catalysed by 3-deoxy-D-manno-octulosonic-acid transferase: kdtA.

[Other genes on the map]
* Maq22A_c25980: lipid
